Organism: Magnolia biondii
Source: MapMan bin assignment (PLAZA 5.0)

Genes assigned to this bin (2):
- MBI18_g27378_MAGBIO
- MBI18_g04584_MAGBIO

MapMan bin: Protein translocation > nucleus > nucleocytoplasmic transport > cargo receptor activities > import karyopherin (IMPA)
Identifier: 23.5.1.2.1
Parent bin: Protein translocation > nucleus > nucleocytoplasmic transport > cargo receptor activities
